Organism: Glarea lozoyensis 74030. Proteins placed by automatic annotation (unreviewed entries).

Sub-pathway: 3,4-dihydroxybenzoate from 3-dehydroquinate
Step 1 of 2: 3-dehydroquinate dehydratase (EC 4.2.1.10). Genes: qutE (M7I_3108, H0EKL0)
  3-dehydroquinate = 3-dehydroshikimate + H2O [RHEA:21096]

Pathway: 3,4-dihydroxybenzoate biosynthesis (aromatic compound metabolism) in Glarea lozoyensis 74030.
